Pathway: Folate biosynthesis - Hymenobacter jejuensis
KEGG pathway hyj00790
Organism: Hymenobacter jejuensis (Prokaryotes > Bacteria > Bacteroidota > Hymenobacter)
Projected from a reference pathway through KEGG orthologs, so not all of it need apply to this organism.
Class: Metabolism > Metabolism of cofactors and vitamins

Tetrahydrofolate biosynthesis, GTP => THF (module M00126, partly present)
(1) GTP => Formamidopyrimidine nucleoside triphosphate. GTP + H2O <=> Formamidopyrimidine nucleoside triphosphate (R00428, EC 3.5.4.16). Catalysed by GTP cyclohydrolase IA: folE (FHG12_12990).
(2) Formamidopyrimidine nucleoside triphosphate => 2,5-Diaminopyrimidine nucleoside triphosphate. Formamidopyrimidine nucleoside triphosphate + H2O <=> 2,5-Diaminopyrimidine nucleoside triphosphate + Formate (R05046, EC 3.5.4.16). Catalysed by GTP cyclohydrolase IA: folE.
(3) 2,5-Diaminopyrimidine nucleoside triphosphate <=> 2,5-Diamino-6-(5'-triphosphoryl-3',4'-trihydroxy-2'-oxopentyl)-amino-4-oxopyrimidine (R05048, EC 3.5.4.16). Catalysed by GTP cyclohydrolase IA: folE.
(4) 2,5-Diamino-6-(5'-triphosphoryl-3',4'-trihydroxy-2'-oxopentyl)-amino-4-oxopyrimidine => 7,8-Dihydroneopterin 3'-triphosphate. 7,8-Dihydroneopterin 3'-triphosphate + H2O <=> 2,5-Diamino-6-(5'-triphosphoryl-3',4'-trihydroxy-2'-oxopentyl)-amino-4-oxopyrimidine (R04639, EC 3.5.4.16). Catalysed by GTP cyclohydrolase IA: folE.
(5) 7,8-Dihydroneopterin 3'-triphosphate => Dihydroneopterin phosphate. Reaction R04638. No gene is listed for this step.
(6) Dihydroneopterin phosphate => 7,8-Dihydroneopterin. Reaction R04621. No gene is listed for this step.
(7) 7,8-Dihydroneopterin => 6-(Hydroxymethyl)-7,8-dihydropterin. 7,8-Dihydroneopterin <=> Glycolaldehyde + 6-(Hydroxymethyl)-7,8-dihydropterin (R03504, EC 4.1.2.25). Catalysed by 7,8-dihydroneopterin aldolase/epimerase/oxygenase: folB (FHG12_13115).
(8) 6-(Hydroxymethyl)-7,8-dihydropterin => 6-Hydroxymethyl-7,8-dihydropterin diphosphate. ATP + 6-(Hydroxymethyl)-7,8-dihydropterin <=> AMP + 6-Hydroxymethyl-7,8-dihydropterin diphosphate (R03503, EC 2.7.6.3). Catalysed by 2-amino-4-hydroxy-6-hydroxymethyldihydropteridine diphosphokinase: folK (FHG12_02645).
(9) From the product of step 7: 6-(Hydroxymethyl)-7,8-dihydropterin => Dihydropteroate. 6-(Hydroxymethyl)-7,8-dihydropterin + 4-Aminobenzoate <=> Dihydropteroate + H2O (R03066, EC 2.5.1.15). Catalysed by dihydropteroate synthase: folP (FHG12_09925).
(10) From the product of step 8: 6-Hydroxymethyl-7,8-dihydropterin diphosphate => Dihydropteroate. 6-Hydroxymethyl-7,8-dihydropterin diphosphate + 4-Aminobenzoate <=> Diphosphate + Dihydropteroate (R03067, EC 2.5.1.15). Catalysed by dihydropteroate synthase: folP.
(11) Dihydropteroate => Dihydrofolate. ATP + Dihydropteroate + L-Glutamate <=> ADP + Orthophosphate + Dihydrofolate (R02237, EC 6.3.2.12, 6.3.2.17). Catalysed by dihydrofolate synthase / folylpolyglutamate synthase: FHG12_18755.
(12) Dihydrofolate <=> Tetrahydrofolate. Tetrahydrofolate + NAD+ <=> Dihydrofolate + NADH + H+ (R00936, EC 1.5.1.3). Catalysed by dihydrofolate reductase: FHG12_15405. Alternatively: Tetrahydrofolate + NADP+ <=> Dihydrofolate + NADPH + H+ (R00939, EC 1.5.1.3). Catalysed by dihydrofolate reductase: FHG12_15405.

PreQ1 biosynthesis, GTP => 7-Aminomethyl-7-deazaguanine (module M00988, partly present)
(1) GTP => Formamidopyrimidine nucleoside triphosphate. Reaction R00428 (folE), as in step 1 of module M00126.
(2) Formamidopyrimidine nucleoside triphosphate => 2,5-Diaminopyrimidine nucleoside triphosphate. Reaction R05046 (folE), as in step 2 of module M00126.
(3) 2,5-Diaminopyrimidine nucleoside triphosphate => 2,5-Diamino-6-(5'-triphosphoryl-3',4'-trihydroxy-2'-oxopentyl)-amino-4-oxopyrimidine. Reaction R05048 (folE), as in step 3 of module M00126.
(4) 2,5-Diamino-6-(5'-triphosphoryl-3',4'-trihydroxy-2'-oxopentyl)-amino-4-oxopyrimidine => 7,8-Dihydroneopterin 3'-triphosphate. Reaction R04639 (folE), as in step 4 of module M00126.
(5) 7,8-Dihydroneopterin 3'-triphosphate => 6-Carboxy-5,6,7,8-tetrahydropterin. 7,8-Dihydroneopterin 3'-triphosphate + H2O <=> 6-Carboxy-5,6,7,8-tetrahydropterin + Acetaldehyde + Triphosphate (R09959, EC 4.1.2.50). Catalysed by 6-pyruvoyltetrahydropterin/6-carboxytetrahydropterin synthase: FHG12_14525, FHG12_12995.
(6) 6-Carboxy-5,6,7,8-tetrahydropterin => 7-Carboxy-7-carbaguanine. 6-Carboxy-5,6,7,8-tetrahydropterin <=> 7-Carboxy-7-carbaguanine + Ammonia (R10002, EC 4.3.99.3). Catalysed by 7-carboxy-7-deazaguanine synthase: FHG12_19155.
(7) 7-Carboxy-7-carbaguanine => 7-Cyano-7-carbaguanine. Reaction R09978. No gene is listed for this step.
(8) 7-Cyano-7-carbaguanine => 7-Aminomethyl-7-carbaguanine. Reaction R07605. No gene is listed for this step.

Molybdenum cofactor biosynthesis, GTP => molybdenum cofactor (module M00880, partly present)
(1) GTP => (8S)-3',8-Cyclo-7,8-dihydroguanosine 5'-triphosphate. GTP + S-Adenosyl-L-methionine + Reduced acceptor <=> (8S)-3',8-Cyclo-7,8-dihydroguanosine 5'-triphosphate + 5'-Deoxyadenosine + L-Methionine + Acceptor (R09394, EC 4.1.99.22). Catalysed by GTP 3',8-cyclase: moaA (FHG12_09515).
(2) (8S)-3',8-Cyclo-7,8-dihydroguanosine 5'-triphosphate => Precursor Z. (8S)-3',8-Cyclo-7,8-dihydroguanosine 5'-triphosphate + H2O <=> Precursor Z + Diphosphate (R11372, EC 4.6.1.17). Catalysed by cyclic pyranopterin monophosphate synthase: moaC (FHG12_09495).
(3) Precursor Z => Molybdopterin. Precursor Z + 2 Thiocarboxy-[sulfur-carrier protein] <=> Molybdopterin + 2 Sulfur-carrier protein (R09395, EC 2.8.1.12). Catalysed by molybdopterin synthase catalytic subunit: FHG12_09505.
(4) Molybdopterin => Adenylated molybdopterin. Reaction R09726. No gene is listed for this step.
(5) Adenylated molybdopterin => Molybdoenzyme molybdenum cofactor. Adenylated molybdopterin + Molybdate <=> Molybdoenzyme molybdenum cofactor + AMP + H2O (R09735, EC 2.10.1.1). Catalysed by molybdopterin molybdotransferase: FHG12_09490.

Further reactions
GTP => 2,5-Diamino-6-(5-phospho-D-ribosylamino)pyrimidin-4(3H)-one. GTP + 4 H2O <=> Formate + 2,5-Diamino-6-(5-phospho-D-ribosylamino)pyrimidin-4(3H)-one + 2 Orthophosphate (R00425, EC 3.5.4.25). Catalysed by 3,4-dihydroxy 2-butanone 4-phosphate synthase / GTP cyclohydrolase II: FHG12_19665.
7,8-Dihydroneopterin 3'-triphosphate => 6-Pyruvoyltetrahydropterin. 7,8-Dihydroneopterin 3'-triphosphate <=> 6-Pyruvoyltetrahydropterin + Triphosphate (R04286, EC 4.2.3.12). Catalysed by 6-pyruvoyltetrahydropterin/6-carboxytetrahydropterin synthase: FHG12_14525, FHG12_12995.
7,8-Dihydroneopterin => 7,8-Dihydroxanthopterin. 7,8-Dihydroneopterin + Oxygen <=> 7,8-Dihydroxanthopterin + Formate + Glycolaldehyde (R11037, EC 1.13.11.81). Catalysed by 7,8-dihydroneopterin aldolase/epimerase/oxygenase: folB.
7,8-Dihydroneopterin <=> 7,8-Dihydromonapterin (R11073, EC 5.1.99.8). Catalysed by 7,8-dihydroneopterin aldolase/epimerase/oxygenase: folB.
Dihydrofolate <=> Folate. Dihydrofolate + NAD+ <=> Folate + NADH + H+ (R02235, EC 1.5.1.3). Catalysed by dihydrofolate reductase: FHG12_15405.
Folate => Tetrahydrofolate. Tetrahydrofolate + 2 NAD+ <=> Folate + 2 NADH + 2 H+ (R00937, EC 1.5.1.3). Catalysed by dihydrofolate reductase: FHG12_15405.
Tetrahydrofolate <=> THF-L-glutamate. ATP + Tetrahydrofolate + L-Glutamate <=> ADP + Orthophosphate + THF-L-glutamate (R00942, EC 6.3.2.17). Catalysed by dihydrofolate synthase / folylpolyglutamate synthase: FHG12_18755.
Folate => Tetrahydrofolate. Tetrahydrofolate + 2 NADP+ <=> Folate + 2 NADPH + 2 H+ (R00940, EC 1.5.1.3). Catalysed by dihydrofolate reductase: FHG12_15405.
Dihydrofolate <=> Folate. Dihydrofolate + NADP+ <=> Folate + NADPH + H+ (R02236, EC 1.5.1.3). Catalysed by dihydrofolate reductase: FHG12_15405.
Tetrahydrobiopterin => 4a-Hydroxytetrahydrobiopterin. L-Phenylalanine + Tetrahydrobiopterin + Oxygen <=> L-Tyrosine + 4a-Hydroxytetrahydrobiopterin (R07211, EC 1.14.16.1). Catalysed by phenylalanine-4-hydroxylase: FHG12_00550.
4a-Hydroxytetrahydrobiopterin => Dihydrobiopterin. 4a-Hydroxytetrahydrobiopterin <=> Dihydrobiopterin + H2O (R04734, EC 4.2.1.96). Catalysed by 4a-hydroxytetrahydrobiopterin dehydratase: FHG12_08460.
7,8-Dihydrobiopterin => Tetrahydrobiopterin. Tetrahydrobiopterin + NADP+ <=> 7,8-Dihydrobiopterin + NADPH + H+ (R11765, EC 1.5.1.3). Catalysed by dihydrofolate reductase: FHG12_15405.
Molybdoenzyme molybdenum cofactor => Guanylyl molybdenum cofactor. Molybdoenzyme molybdenum cofactor + GTP <=> Guanylyl molybdenum cofactor + Diphosphate (R11581, EC 2.7.7.77). Catalysed by molybdenum cofactor guanylyltransferase: FHG12_09500.
Molybdoenzyme molybdenum cofactor => Cytidylyl molybdenum cofactor. Molybdoenzyme molybdenum cofactor + CTP <=> Cytidylyl molybdenum cofactor + Diphosphate (R11582, EC 2.7.7.76). Catalysed by molybdenum cofactor cytidylyltransferase: FHG12_00745.
Chorismate => 4-Amino-4-deoxychorismate. Chorismate + L-Glutamine <=> 4-Amino-4-deoxychorismate + L-Glutamate (R01716, EC 2.6.1.85). Catalysed by para-aminobenzoate synthetase component II: FHG12_06325; para-aminobenzoate synthetase component I: FHG12_17850.
4-Amino-4-deoxychorismate => 4-Aminobenzoate. 4-Amino-4-deoxychorismate <=> 4-Aminobenzoate + Pyruvate (R05553, EC 4.1.3.38). Catalysed by 4-amino-4-deoxychorismate lyase: FHG12_18120.
THF-polyglutamate <=> THF-polyglutamate. ATP + THF-polyglutamate(n) + L-Glutamate <=> ADP + Orthophosphate + THF-polyglutamate(n+1) (R04241, EC 6.3.2.17). Catalysed by dihydrofolate synthase / folylpolyglutamate synthase: FHG12_18755.
